Organism: Glycine max

Inferred computationally, by protein orthology, from the curated rice pathway; names of forms and residue numbers follow that pathway's proteins.

Steps (the source gives no order; links and order are inferred where one step's product is used by another):

1. Expression of PhyB under long day photoperiod
Outputs: Homologues of PfrB
Takes place in: nucleoplasm
Activators (+): Long day Photoperiod
Where:
  Homologues of PfrB = any of LOC100794865, PHYB
Leads to: step 2, step 4

2. Expression of Hd1 under long day photoperiod
Outputs: Homologues of Hd1
Takes place in: nucleoplasm
Inhibitors (-): Homologues of PfrB | HDR1:OSK4 | Homologues of COP1 | Hd1:Ghd7
Where:
  Homologues of Hd1 = any of COL2B, COL2a, LOC100782635, COL13
  HDR1:OSK4 = complex of Ghost homologue of HDR1, Homologues of OSK4
  Homologues of OSK4 = any of SNRK1, LOC100796687, SNRK1.1, LOC100779991
  Homologues of COP1 = any of LOC100813745, LOC100788171
  Hd1:Ghd7 = complex of Ghost homologue of Ghd7, Homologues of Hd1
Leads to: step 3

3. Formation of OsHAPL1:DTH8:Hd1 regulatory complex
Equation: Homologues of Ghd8 + Homologues of Hd1 + Homologues of OsDrAp2 → OsHAPL1:DTH8:Hd1
Takes place in: nucleoplasm
Where:
  Homologues of Ghd8 = any of LOC100810059, LOC100797721
  Homologues of OsDrAp2 = any of LOC100810093, LOC100801593, LOC100814712
  OsHAPL1:DTH8:Hd1 = complex of Homologues of Ghd8, Homologues of Hd1, Homologues of OsDrAp2

4. Expression of COL13
Outputs: Homologues of COL13
Takes place in: nucleoplasm
Activators (+): Homologues of PfrB
Where:
  Homologues of COL13 = any of COL9, COL15

5. Formation of EMF2B and VIL2 complex
Equation: Homologues of EMF2B + Homologues of VIL2 → EMF2B:VIL2
Takes place in: nucleoplasm
Where:
  Homologues of EMF2B = any of LOC100816782, LOC100798991, LOC100815591, LOC100814462, LOC100807112
  Homologues of VIL2 = any of LOC100780157, LOC100816128, LOC100816714, LOC100815645
  EMF2B:VIL2 = complex of Homologues of EMF2B, Homologues of VIL2

Members (28): COL13, COL15, COL2B, COL2a, COL9, LOC100779991, LOC100780157, LOC100782635, LOC100788171, LOC100794865, LOC100796687, LOC100797721, LOC100798991, LOC100801593, LOC100807112, LOC100810059, LOC100810093, LOC100813745, LOC100814462, LOC100814712, LOC100815591, LOC100815645, LOC100816128, LOC100816714, LOC100816782, PHYB, SNRK1, SNRK1.1

These steps make up the pathway: Long day regulated expression of florigens
Plant Reactome R-GMA-8934036; GO: inflorescence development (GO:0010229)

Parent pathway: Inflorescence development